MapMan bin: RNA processing > RNA modification > histidine-tRNA maturation > histidine-tRNA guanylyltransferase (ICA)
Species: Quercus lobata
Database: MapMan bin assignment (PLAZA 5.0)
Identifier: 16.5.10.1
Parent bin: RNA processing > RNA modification > histidine-tRNA maturation

Genes assigned to this bin (1):
- LOC115995330 (tRNA(His) guanylyltransferase 1-like)
